Heme O biosynthesis in Staphylococcus simiae CCM 7213 = CCUG 51256

Class: Porphyrin-containing compound metabolism. Proteins placed by automatic annotation (unreviewed entries).

Sub-pathway: heme O from protoheme
Step 1 of 1: heme o synthase (EC 2.5.1.141). Genes: ctaB (SS7213T_04435, G5JHF8)
  heme b + (2E,6E)-farnesyl diphosphate + H2O = Fe(II)-heme o + diphosphate [RHEA:28070]
